MapMan bin: Protein modification > glycosylation > O-linked glycosylation > serine/threonine O-linked glycosylation > N-acetylglucosamine transferase (SEC)
Species: Physcomitrium patens
Database: MapMan bin assignment (MapMan store resource 542)
Identifier: 18.1.2.2.2
Parent bin: Protein modification > glycosylation > O-linked glycosylation > serine/threonine O-linked glycosylation

Genes assigned to this bin (2):
- pp3c5_10370v3.1
- pp3c6_13940v3.1
